Target: Rnf31
Organism: Mus musculus (translated from human by orthology)
Evidence: text mining, prediction, high-throughput screens or automatic expansion of pathway diagrams; not curated as such by hand
Identifier: Q924T7
Protein name: E3 ubiquitin-protein ligase RNF31

Text-mined or predicted regulation:
- Myc (Myc proto-oncogene protein) induces transcription of Rnf31 [ExTRI; PMID 24441041]
- Nr0b1 (Nuclear receptor subfamily 0 group B member 1) induces transcription of Rnf31 [ExTRI; PMID 19237537]
- Nr5a1 (Steroidogenic factor 1) induces transcription of Rnf31 [ExTRI; PMID 22427816]
- Transcription factors without a cited paper, each regulates transcription of Rnf31: Cebpa, Ctcf, Hnf4a, Stat1 [PAZAR, DoRothEA confidence D]; Esrra, Hnf4g, Jund, Sin3a, Sp1, Tcf12 [ENCODE-proximal]; Ets1, Etv4 [RegNetwork, TRED, DoRothEA confidence D]; Znf207 [ReMap, DoRothEA confidence D]